Multi-process regulation > Programmed Cell Death (PCD) system > PCD suppressor (BI-1)
Arabidopsis thaliana, MapMan bin assignment (PLAZA 5.0)

Identifier: 27.2.3
Parent bin: Multi-process regulation > Programmed Cell Death (PCD) system

Genes assigned to this bin (3):
- AT5G47130 (Bax inhibitor-1 family protein)
- AT4G17580 (Bax inhibitor-1 family protein)
- BI1 (BAX inhibitor 1)
